Organism: Spirodela polyrhiza
Source: MapMan bin assignment (PLAZA 5.0)

Acids (15):
Spipo0G0020600, Spipo13G0042800, Spipo15G0042300, Spipo17G0023100, Spipo1G0100800, Spipo22G0036200, Spipo2G0000300, Spipo2G0119600, Spipo3G0104000, Spipo5G0061300, Spipo6G0074800, Spipo7G0051300, Spipo8G0016900, Spipo8G0040100, Spipo9G0051900

Histidine (10):
Spipo0G0120200, Spipo14G0033100, Spipo16G0055600, Spipo1G0028000, Spipo20G0006900, Spipo2G0012700, Spipo30G0007300, Spipo3G0073900, Spipo8G0054700, Spipo9G0007700

Arginine and ornithine transporter (1):
Spipo8G0004200

MapMan bin: Amino acid metabolism > biosynthesis > glutamate family
Identifier: 4.1.1
Parent bin: Amino acid metabolism > biosynthesis
Child terms with annotated genes: Amino acid metabolism > biosynthesis > glutamate family > glutamate-derived amino acids (15); Amino acid metabolism > biosynthesis > glutamate family > histidine (10); Amino acid metabolism > biosynthesis > glutamate family > arginine and ornithine transporter (1)
